Organism: Nocardioides soli. Proteins placed by automatic annotation (unreviewed entries).

Member: glycine hydroxymethyltransferase (EC 2.1.2.1). Genes: glyA (FHU40_002866, A0A7W4VX02), glyA (FHU40_004153, A0A7W4VYV3)
  (6R)-5,10-methylene-5,6,7,8-tetrahydrofolate + glycine + H2O = (6S)-5,6,7,8-tetrahydrofolate + L-serine [RHEA:15481]
Member: methylenetetrahydrofolate reductase (NADH) (EC 1.5.1.54); methylenetetrahydrofolate reductase [NAD(P)H] (EC 1.5.1.20). Genes: FHU40_000151 (A0A7W4VRC3)
  (6S)-5-methyl-5,6,7,8-tetrahydrofolate + NAD(+) = (6R)-5,10-methylene-5,6,7,8-tetrahydrofolate + NADH + H(+) [RHEA:19821]
Member: methenyltetrahydrofolate cyclohydrolase (EC 3.5.4.9); methylenetetrahydrofolate dehydrogenase (NADP(+)) (EC 1.5.1.5). Genes: folD (FHU40_001449, A0A7W4VTS1)
  (6R)-5,10-methenyltetrahydrofolate + H2O = (6R)-10-formyltetrahydrofolate + H(+) [RHEA:23700]
  (6R)-5,10-methylene-5,6,7,8-tetrahydrofolate + NADP(+) = (6R)-5,10-methenyltetrahydrofolate + NADPH [RHEA:22812]
Other members. Genes: FHU40_005393 (A0A7W4W138)

Pathway: tetrahydrofolate interconversion (one-carbon metabolism) in Nocardioides soli.
